# Vesicle trafficking > Golgi-ER retrograde trafficking

Organism: Triticum aestivum
Source: MapMan bin assignment (PLAZA 5.0)

Vesicle trafficking > Golgi-ER retrograde trafficking > Coat protein I (COPI) coatomer machinery (45):
LOC123046162, LOC123046466, LOC123054315, LOC123054662, LOC123059189, LOC123061145, LOC123061162, LOC123062500, LOC123062528, LOC123069735, LOC123069738, LOC123070478, LOC123071304, LOC123071352, LOC123078211, LOC123078213, LOC123079649, LOC123079685, LOC123085248, LOC123087109, LOC123087987, LOC123090852, LOC123092865, LOC123093940, LOC123095865,
LOC123098150, LOC123099147, LOC123103360, LOC123106113, LOC123111557, LOC123114664, LOC123115739, LOC123120847, LOC123121694, LOC123127274, LOC123131601, LOC123136143, LOC123136893, LOC123144335, LOC123153240, LOC123170202, LOC123181100, LOC123181910, LOC123182274, LOC123190203

Vesicle trafficking > Golgi-ER retrograde trafficking > protein cargo receptor activities (31):
- LOC123137561 (endoplasmic reticulum-Golgi intermediate compartment protein 3)
- TraesCS2A03G0279600
- LOC123148544 (protein RER1A)
- LOC100682436 (protein disulfide isomerase-like 5-4)
- LOC123123094 (endoplasmic reticulum-Golgi intermediate compartment protein 3)
- LOC123053496 (endoplasmic reticulum-Golgi intermediate compartment protein 3)
- LOC123044653 (protein disulfide isomerase-like 5-4)
- LOC123182422 (endoplasmic reticulum-Golgi intermediate compartment protein 3)
- LOC123113565 (endoplasmic reticulum-Golgi intermediate compartment protein 3)
- LOC123188409 (protein disulfide isomerase-like 5-4)
- TraesCSU03G0141100
- LOC123045638 (endoplasmic reticulum-Golgi intermediate compartment protein 3)
- LOC123172499 (protein RER1B)
- LOC123141462 (ER lumen protein-retaining receptor A-like)
- LOC123105296 (endoplasmic reticulum-Golgi intermediate compartment protein 3)
- LOC123087653 (ER lumen protein-retaining receptor)
- TraesCS7B03G0522900
- LOC123060544 (endoplasmic reticulum-Golgi intermediate compartment protein 3)
- LOC123092281 (endoplasmic reticulum-Golgi intermediate compartment protein 3)
- TraesCS7A03G0721200
- LOC123123768 (ER lumen protein-retaining receptor)
- TraesCS7D03G0668100
- LOC123117719 (ER lumen protein-retaining receptor)
- LOC123064056 (ER lumen protein-retaining receptor A)
- LOC123085724 (endoplasmic reticulum-Golgi intermediate compartment protein 3)
- LOC123068140 (protein RER1B)
- LOC123189402 (endoplasmic reticulum-Golgi intermediate compartment protein 3)
- TraesCS2B03G1410900
- LOC123097618 (endoplasmic reticulum-Golgi intermediate compartment protein 3)
- LOC123156565 (protein RER1A)
- LOC123164452 (protein RER1A)

Vesicle trafficking > Golgi-ER retrograde trafficking > vesicle tethering (40):
LOC123043628, LOC123051503, LOC123053415, LOC123062232, LOC123063275, LOC123070978, LOC123072220, LOC123079358, LOC123080467, LOC123085117, LOC123086585, LOC123087617, LOC123091431, LOC123092908, LOC123096407, LOC123098272, LOC123102633, LOC123110819, LOC123114098, LOC123114316, LOC123119821, LOC123123802, LOC123128371, LOC123128579, LOC123130494,
LOC123138223, LOC123145485, LOC123145705, LOC123148297, LOC123149149, LOC123154367, LOC123156206, LOC123156812, LOC123162154, LOC123164023, LOC123164927, LOC123169708, LOC123181835, LOC123187425, TraesCS6B03G1026900

Identifier: 22.2
Parent bin: Vesicle trafficking
Child terms with annotated genes: Vesicle trafficking > Golgi-ER retrograde trafficking > Coat protein I (COPI) coatomer machinery (45); Vesicle trafficking > Golgi-ER retrograde trafficking > protein cargo receptor activities (31); Vesicle trafficking > Golgi-ER retrograde trafficking > vesicle tethering (40)
